Organism: Gimesia algae. Proteins placed by automatic annotation (unreviewed entries).

Member: UDP-3-O-(3-hydroxymyristoyl)glucosamine N-acyltransferase (EC 2.3.1.191). Genes: lpxD (Pan161_23480, A0A517VCG5)
  a UDP-3-O-[(3R)-3-hydroxyacyl]-alpha-D-glucosamine + a (3R)-hydroxyacyl-[ACP] = a UDP-2-N,3-O-bis[(3R)-3-hydroxyacyl]-alpha-D-glucosamine + holo-[ACP] + H(+) [RHEA:53836]

Pathway: LPS lipid A biosynthesis (bacterial outer membrane biogenesis) in Gimesia algae.
